MapMan bin: Coenzyme metabolism > iron-sulfur cluster assembly machinery > mitochondrial ISC system > transfer phase > chaperone (HSCA)
Species: Marchantia polymorpha
Database: MapMan bin assignment (PLAZA 5.0)
Identifier: 7.11.2.2.5
Parent bin: Coenzyme metabolism > iron-sulfur cluster assembly machinery > mitochondrial ISC system > transfer phase

Genes assigned to this bin (1):
- Mapoly0013s0060
